Organism: Rattus norvegicus (translated from human by orthology)
Evidence: text mining, prediction, high-throughput screens or automatic expansion of pathway diagrams; not curated as such by hand

Text-mined or predicted regulation:
- A0A0G2JSI8 regulates transcription of [this gene product] [HTRIdb, ReMap, DoRothEA confidence D; PMID 20610535]
- Transcription factors without a cited paper, each regulates transcription of [this gene product]: A0A0A0MY02, A0A8I5ZMT2, A0A8I5ZW83, A0A8I6ADX8, A0A8I6GBK7, A6HID6, A6I0N3, A6IUK8, A6IXY6, A6JL60, A6JL80, A6JX14, A6K7B1, A6KC47, Arnt, Cdx2, Cebpb, Creb1, Elf3, Fosl1, Fosl2, Foxm1, Foxo1, Grhl2, Gtf2b, Irf1, Jun, Jund, Klf6, Mafb, Maff, Max, Mitf, Nfe2l2, Nfic, Nme2, Nr1h2, Nr2f2, Nr3c1, Onecut1, Otx2, Pax8, Pgr, Pou4f2, Rela, Runx2, Rxra, Sox9, Sp1, Tcf12, Tcf7l2, Terf1, Tp53, Yy1, Zfp1007l1, Zfp273l-ps1, Znf143, Znf750 [ReMap, DoRothEA confidence D]; A0A8I5ZMQ8, Fos, Foxa1, Foxp1, Gata3, Hnf4a [PAZAR, ReMap, DoRothEA confidence B]; A6HC66, Erg, Tead4 [ARACNe-GTEx, ReMap, DoRothEA confidence C]; A6IHU9, Atf3 [HOCOMOCO, JASPAR, ReMap, DoRothEA confidence C]; Egr1, Esr1, Tfap2c [PAZAR, DoRothEA confidence D]; Gata2 [HOCOMOCO, PAZAR, ReMap, DoRothEA confidence B]; Hnf1b, Lhx2 [HOCOMOCO, ReMap, DoRothEA confidence C]; Meis1, Pax6, Pdx1, Tp63 [JASPAR, ReMap, DoRothEA confidence C]; Prdm14 [HOCOMOCO, PAZAR, DoRothEA confidence C]; Smad3 [ARACNe-GTEx, JASPAR, ReMap, DoRothEA confidence B]

Target: Glis3
Identifier: A0A8I6AFZ7